# Predicted complex COA7-DPP8
Organism: Homo sapiens
Complex Portal accession: CPX-17564

Components:
1. DPP8 (Dipeptidyl peptidase 8, UniProt Q6V1X1)
2. COA7 (Cytochrome c oxidase assembly factor 7, UniProt Q96BR5)

hu.MAP: huMAP3_06032.1
Evidence: machine learning method evidence used in automatic assertion (ECO:0008004)